RNA degradation - Amphiura filiformis
KEGG pathway afil03018
Organism: Amphiura filiformis (Eukaryotes > Animals > other Deuterostomes > Echinoderms)
The steps and any description are KEGG's general ones. This genome's genes are matched to them by orthology.
Only part of this genome's gene assignments is listed here.
Class: Genetic Information Processing > Folding, sorting and degradation

The correct processing, quality control and turnover of cellular RNA molecules are critical to many aspects in the expression of genetic information. In eukaryotes, two major pathways of mRNA decay exist and both pathways are initiated by poly(A) shortening of the mRNA. In the 5' to 3' pathway, this is followed by decapping which then permits the 5' to 3' exonucleolytic degradation of transcripts. In the 3' to 5' pathway, the exosome, a large multisubunit complex, plays a key role. The exosome exists in archaeal cells, too. In bacteria, endoribonuclease E, a key enzyme involved in RNA decay and processing, organizes a protein complex called degradosome. RNase E or R interacts with the phosphate-dependent exoribonuclease polynucleotide phosphorylase, DEAD-box helicases, and additional factors in the RNA-degrading complex.

Interactions and regulation (reference wiring, genes placed by orthology):
* Key: -> activation, -| inhibition, => induced expression, =| repressed expression, --- binding, -+- dissociation, ..> indirect effect, -/- lost interaction, ... state change.
* 140150385 [PAN2] --- 140161088 [PAN3]

Genes:
* 140158734: 6-phosphofructokinase 1 [K00850; EC 2.7.1.11]
* 140152508: polyribonucleotide nucleotidyltransferase [K00962; EC 2.7.7.8]
* 140151130: poly(A)-specific ribonuclease PARN-like [K01148; EC 3.1.13.4]
* 140157023: enolase 1/2/3 [K01689; EC 4.2.1.11]
* 140136283: non-canonical poly(A) RNA polymerase PAPD5/7 [K03514; EC 2.7.7.19]
* 140160721: exosome complex component RRP45 [K03678]
* 140137842: exosome complex component RRP4 [K03679]
* 140148795: molecular chaperone DnaK [K04043]
* 140157950: exosome complex component CSL4 [K07573]
* 140166749: CCR4-NOT transcription complex subunit 4 [K10643; EC 2.3.2.27]
* 140135841: exosome complex component RRP41 [K11600]
* 140150385: PAB-dependent poly(A)-specific ribonuclease subunit 2 [K12571; EC 3.1.13.4]
* 140161088: PAB-dependent poly(A)-specific ribonuclease subunit 3 [K12572]
* 140164803: CCR4-NOT transcription complex subunit 3 [K12580]
* 140160596: CCR4-NOT transcription complex subunit 7/8 [K12581]
* 140148048: m7GpppX diphosphatase [K12584; EC 3.6.1.59]
* 140160843: exosome complex exonuclease DIS3/RRP44 [K12585; EC 3.1.13.-]
* 140160987: exosome complex component RRP43 [K12586]
* 140151284: exosome complex component MTR3 [K12587]
* 140135986: exosome complex component RRP42 [K12589]
* 140152485: exosome complex component RRP46 [K12590]
* 140157410: exosome complex exonuclease RRP6 [K12591; EC 3.1.13.-]
* 140153387: exosome complex protein LRP1 [K12592]
* 140145828: exosome RNA helicase MTR4-like [K12598; EC 5.6.2.6]
* 140137746: antiviral helicase SKI2 [K12599; EC 5.6.2.6]
* 140158359: superkiller protein 3 [K12600]
* 140158369: WD repeat-containing protein 61 [K12602]
* 140172559: CCR4-NOT transcription complex subunit 1 [K12604]
* 140166412: CCR4-NOT transcription complex subunit 2 [K12605]
* 140151204: CCR4-NOT transcription complex subunit 9 [K12606]
* 140146404: CCR4-NOT transcription complex subunit 10 [K12607]
* 140148179: mRNA-decapping enzyme 1B [K12611; EC 3.-.-.-]
* 140159122: m7GpppN-mRNA hydrolase-like [K12613; EC 3.6.1.62]
* 140170152: ATP-dependent RNA helicase DDX6/DHH1 [K12614; EC 5.6.2.7]
* 140158433: enhancer of mRNA-decapping protein 3 [K12615]
* 140136432: enhancer of mRNA-decapping protein 4 [K12616]
* 140138143: DNA topoisomerase 2-associated protein PAT1 [K12617]
* 140157344: 5'-3' exoribonuclease 1-like [K12618; EC 3.1.13.-]
* 140145814: 5'-3' exoribonuclease 2-like [K12619; EC 3.1.13.-]
* 140162647: LOW QUALITY PROTEIN: U6 snRNA-associated Sm-like protein LSm1 [K12620]
* 140162652: LOW QUALITY PROTEIN: U6 snRNA-associated Sm-like protein LSm1 [K12620]
* 140136871: U6 snRNA-associated Sm-like protein LSm2 [K12621]
* 140148425: U6 snRNA-associated Sm-like protein LSm3 [K12622]
* 140151400: U6 snRNA-associated Sm-like protein LSm4 [K12623]
* 140155723: U6 snRNA-associated Sm-like protein LSm5 [K12624]
* 140159215: U6 snRNA-associated Sm-like protein LSm6 [K12625]
* 140155026: U6 snRNA-associated Sm-like protein LSm7 [K12626]
* 140147695: U6 snRNA-associated Sm-like protein LSm8 [K12627]
* 140137755: ATP-dependent RNA helicase DHX36 [K14442; EC 5.6.2.6]
* 140152879: DIS3-like exonuclease 1 [K18681; EC 3.1.13.-]
